Organism: Glycomyces harbinensis. Proteins placed by automatic annotation (unreviewed entries).

Sub-pathway: UDP from UMP (UMPK route)
Step 1 of 1: UMP kinase (EC 2.7.4.22). Genes: pyrH (SAMN05216270_102351, A0A1G6SZA3)
  UMP + ATP = UDP + ADP [RHEA:24400]

Sub-pathway: CTP from UDP
Step 2 of 2: CTP synthase (glutamine hydrolyzing) (EC 6.3.4.2). Genes: pyrG (SAMN05216270_111126, A0A1G6ZPM6)
  UTP + L-glutamine + ATP + H2O = CTP + L-glutamate + ADP + phosphate + 2 H(+) [RHEA:26426]
  UTP + NH4(+) + ATP = CTP + ADP + phosphate + 2 H(+) [RHEA:16597]
  L-glutamine + H2O = L-glutamate + NH4(+) [RHEA:15889]

Pathway: CTP biosynthesis via de novo pathway (pyrimidine metabolism) in Glycomyces harbinensis.
